Citrate cycle (TCA cycle) in Muribaculaceae bacterium sp5 (metagenomic species pangenome msp_0476)
Subsystem of Gut microbiome atlas model msp_0476, a genome-scale metabolic model of Muribaculaceae bacterium sp5 (metagenomic species pangenome msp_0476). It holds 10 reactions.
The model file names no subsystems; reactions are grouped by the subsystem or pathway that their identifiers have in BiGG, VMH, KEGG or MetaCyc, so a group may be only a fragment of its pathway.

reaction | equation | compartment | EC | gene rule | PMID
rxn00199: Oxalosuccinate:NADP+ oxidoreductase (decarboxylating) | H+ + Oxalosuccinate => CO2 + 2-Oxoglutarate | cytosol | 1.1.1.42 | - | -
rxn14048: 2-oxoglutarate:ferredoxin oxidoreductase (decarboxylating) | CoA + 2-Oxoglutarate + 2 Oxidizedferredoxin => CO2 + 2 H+ + Succinyl-CoA + 2 Reducedferredoxin | cytosol | 1.2.7.3 | - | -
rxn00248: (S)-malate:NAD+ oxidoreductase | NAD + L-Malate <=> NADH + Oxaloacetate + H+ | cytosol | 1.1.1.37 | - | -
rxn00250: Pyruvate:carbon-dioxide ligase (ADP-forming) | ATP + Pyruvate + H2CO3 <=> ADP + Phosphate + Oxaloacetate + H+ | cytosol | 6.4.1.1 | - | -
rxn00256: Citrate oxaloacetate-lyase ((pro-3S)-CH2COO- -> acetyl-CoA) | H2O + Acetyl-CoA + Oxaloacetate => CoA + H+ + Citrate | cytosol | 2.3.3.1, 2.3.3.3, 4.1.3.7 | - | -
rxn00974: citrate hydro-lyase | Citrate <=> H2O + cis-Aconitate | cytosol | 4.2.1.3, 4.2.1.4 | - | -
rxn01388: isocitrate hydro-lyase | Isocitrate <=> H2O + cis-Aconitate | cytosol | 4.2.1.3 | - | -
rxn00799: (S)-Malate hydro-lyase | L-Malate <=> H2O + Fumarate | cytosol | 4.2.1.2 | - | -
rxn06109: Succinate:ubiquinone oxidoreductase | Succinate + Q <=> Fumarate + QH2 | cytosol | 1.3.5.1 | - | -
rxn01387: Isocitrate:NADP+ oxidoreductase (decarboxylating) | NADPH + H+ + Oxalosuccinate => NADP + Isocitrate | cytosol | 1.1.1.42 | - | -